A KEGG organism pathway
Organism: Spirillospora sp. NBC_01491 (Prokaryotes > Bacteria > Actinomycetota > Spirillospora)
Derived from the reference map by orthology, which does not show that the pathway is active here.

[Reactions]
* 2-Hydroxy-2,4-pentadienoate => 4-Hydroxy-2-oxopentanoate. 2-Hydroxy-2,4-pentadienoate + H2O <=> 4-Hydroxy-2-oxopentanoate (R02601, EC 4.2.1.80). Catalysed by 2-keto-4-pentenoate hydratase: OHA34_00540.
* 4-Hydroxy-2-oxopentanoate => Pyruvate + Acetaldehyde. Acetaldehyde + Pyruvate <=> 4-Hydroxy-2-oxopentanoate (R00750, EC 4.1.3.39). Catalysed by 4-hydroxy 2-oxovalerate aldolase: dmpG (OHA34_27540).
* Acetaldehyde => Acetyl-CoA. Acetaldehyde + CoA + NAD+ <=> Acetyl-CoA + NADH + H+ (R00228, EC 1.2.1.10). Catalysed by acetaldehyde dehydrogenase: OHA34_27545.
* gamma-Oxalocrotonate => 2-Hydroxy-2,4-pentadienoate. gamma-Oxalocrotonate <=> 2-Hydroxy-2,4-pentadienoate + CO2 (R02602, EC 4.1.1.77). Catalysed by 2-oxo-3-hexenedioate decarboxylase: OHA34_00545.

This pathway is Dioxin degradation - Spirillospora sp. NBC_01491.
KEGG pathway spiq00621
Class: Metabolism > Xenobiotics biodegradation and metabolism
